A KEGG organism pathway
Organism: Anaplasma centrale (Prokaryotes > Bacteria > Alphaproteobacteria > Anaplasma)
Derived from the reference map by orthology, which does not show that the pathway is active here.

## Genes
- ACIS_01352: 16S ribosomal RNA [K01977]
- ACIS_01353: 23S ribosomal RNA [K01980]
- ACIS_01351: 5S ribosomal RNA [K01985]
- rpsA (ACIS_00424): 30S ribosomal protein S1 [K02945]
- rpsB (ACIS_00547): 30S ribosomal protein S2 [K02967]
- rpsC (ACIS_00436): 30S ribosomal protein S3 [K02982]
- rpsD (ACIS_00997): 30S ribosomal protein S4 [K02986]
- rpsE (ACIS_00447): 30S ribosomal protein S5 [K02988]
- rpsF (ACIS_01115): 30S ribosomal protein S6 [K02990]
- rpsG (ACIS_01044): 30S ribosomal protein S7 [K02992]
- rpsH (ACIS_00444): 30S ribosomal protein S8 [K02994]
- rpsI (ACIS_00329): 30S ribosomal protein S9 [K02996]
- rpsJ (ACIS_00428): 30S ribosomal protein S10 [K02946]
- rpsK (ACIS_00452): 30S ribosomal protein S11 [K02948]
- rpsL (ACIS_01045): 30S ribosomal protein S12 [K02950]
- rpsM (ACIS_00451): 30S ribosomal protein S13 [K02952]
- rpsN (ACIS_00443): 30S ribosomal protein S14 [K02954]
- rpsO (ACIS_00780): 30S ribosomal protein S15 [K02956]
- rpsP (ACIS_00035): 30S ribosomal protein S16 [K02959]
- rpsQ (ACIS_00439): 30S ribosomal protein S17 [K02961]
- rpsR (ACIS_01114): 30S ribosomal protein S18 [K02963]
- rpsS (ACIS_00434): 30S ribosomal protein S19 [K02965]
- rpsT (ACIS_00167): 30S ribosomal protein S20 [K02968]
- rpsU (ACIS_01059): 30S ribosomal protein S21 [K02970]
- rplA (ACIS_01035): 50S ribosomal protein L1 [K02863]
- rplB (ACIS_00433): 50S ribosomal protein L2 [K02886]
- rplC (ACIS_00430): 50S ribosomal protein L3 [K02906]
- rplD (ACIS_00431): 50S ribosomal protein L4 [K02926]
- rplE (ACIS_00442): 50S ribosomal protein L5 [K02931]
- rplF (ACIS_00445): 50S ribosomal protein L6 [K02933]
- rplI (ACIS_01113): 50S ribosomal protein L9 [K02939]
- rplJ (ACIS_01034): 50S ribosomal protein L10 [K02864]
- rplK (ACIS_01036): 50S ribosomal protein L11 [K02867]
- rplL (ACIS_01033): 50S ribosomal protein L7/L12 [K02935]
- rplM (ACIS_00328): 50S ribosomal protein L13 [K02871]
- rplN (ACIS_00440): 50S ribosomal protein L14 [K02874]
- rplO (ACIS_00448): 50S ribosomal protein L15 [K02876]
- rplP (ACIS_00437): 50S ribosomal protein L16 [K02878]
- rplQ (ACIS_00455): 50S ribosomal protein L17 [K02879]
- rplR (ACIS_00446): 50S ribosomal protein L18 [K02881]
- rplS (ACIS_00130): 50S ribosomal protein L19 [K02884]
- rplT (ACIS_00041): 50S ribosomal protein L20 [K02887]
- rplU (ACIS_00716): 50S ribosomal protein L21 [K02888]
- rplV (ACIS_00435): 50S ribosomal protein L22 [K02890]
- rplW (ACIS_00432): 50S ribosomal protein L23 [K02892]
- rplX (ACIS_00441): 50S ribosomal protein L24 [K02895]
- rplY (ACIS_00071): 50S ribosomal protein L25 [K02897]
- rpmA (ACIS_00718): 50S ribosomal protein L27 [K02899]
- rpmB (ACIS_00508): 50S ribosomal protein L28 [K02902]
- rpmC (ACIS_00438): 50S ribosomal protein L29 [K02904]
- rpmE (ACIS_01161): 50S ribosomal protein L31 [K02909]
- rpmF (ACIS_00472): 50S ribosomal protein L32 [K02911]
- rpmG (ACIS_00956): 50 S ribosomal protein L33 [K02913]
- rpmH (ACIS_00461): 50S ribosomal protein L34 [K02914]
- rpmI (ACIS_00042): 50S ribosomal protein L35 [K02916]
- rpmJ (ACIS_00721): 50S ribosomal protein L36 [K02919]

This pathway is Ribosome - Anaplasma centrale.
KEGG pathway acn03010
Class: Genetic Information Processing > Translation
